Photosystem I in Adhaeretor mobilis HG15A2

Genome GCF_007741515.1 (Planctomycetota); 2 of 17 orthologous groups present.

- Ycf3, Photosystem I assembly protein Ycf3, contains TPR repeats (COG5713): HG15A2_RS00740 (WP_218932224.1, 910 aa)
- Ycf37, Photosystem I assembly protein Ycf37, contains TPR repeats (COG5714): HG15A2_RS14685 (WP_145060942.1, 237 aa)
Not found in this genome: PsaA (COG5701), PsaB (COG5702), PsaC (COG5703), PsaD (COG5704), PsaE (COG5705), PsaF (COG5706), PsaI (COG5707), PsaJ (COG5708), PsaK (COG5709), PsaL (COG5710), PsaM (COG5711), Ycf4 (COG5712), Ycf33 (COG5715), LHCA5 (COG5743), PsaX (COG5745)
